MapMan bin: Cellular respiration > tricarboxylic acid cycle > succinate dehydrogenase complex > assembly
Species: Utricularia gibba
Database: MapMan bin assignment (PLAZA 5.0)
Identifier: 2.3.6.2
Parent bin: Cellular respiration > tricarboxylic acid cycle > succinate dehydrogenase complex
Child terms with annotated genes: Cellular respiration > tricarboxylic acid cycle > succinate dehydrogenase complex > assembly > flavinylation factor (SDHAF2) (1); Cellular respiration > tricarboxylic acid cycle > succinate dehydrogenase complex > assembly > assembly factor (SDHAF4) (1)

Cellular respiration > tricarboxylic acid cycle > succinate dehydrogenase complex > assembly > flavinylation factor (SDHAF2) (1):
unitig_61.g26221

Cellular respiration > tricarboxylic acid cycle > succinate dehydrogenase complex > assembly > assembly factor (SDHAF4) (1):
unitig_8.g3560
